# Ubiquinone and other terpenoid-quinone biosynthesis - Geobacillus genomosp. 3
KEGG pathway gjf00130
Organism: Geobacillus genomosp. 3 (Prokaryotes > Bacteria > Bacilli > Geobacillus)
Projected from a reference pathway through KEGG orthologs, so not all of it need apply to this organism.
Class: Metabolism > Metabolism of cofactors and vitamins

## Menaquinone biosynthesis, chorismate (+ polyprenyl-PP) => menaquinol (module M00116, complete in this genome)
(1) Chorismate <=> Isochorismate (R01717, EC 5.4.4.2). Catalysed by menaquinone-specific isochorismate synthase: M493_14900.
(2) Isochorismate => 2-Succinyl-5-enolpyruvyl-6-hydroxy-3-cyclohexene-1-carboxylate. Isochorismate + 2-Oxoglutarate <=> 2-Succinyl-5-enolpyruvyl-6-hydroxy-3-cyclohexene-1-carboxylate + CO2 (R08165, EC 2.2.1.9). Catalysed by 2-succinyl-5-enolpyruvyl-6-hydroxy-3-cyclohexene-1-carboxylate synthase: M493_14895.
(3) 2-Succinyl-5-enolpyruvyl-6-hydroxy-3-cyclohexene-1-carboxylate => (1R,6R)-6-Hydroxy-2-succinylcyclohexa-2,4-diene-1-carboxylate. 2-Succinyl-5-enolpyruvyl-6-hydroxy-3-cyclohexene-1-carboxylate <=> (1R,6R)-6-Hydroxy-2-succinylcyclohexa-2,4-diene-1-carboxylate + Pyruvate (R08166, EC 4.2.99.20). Catalysed by 2-succinyl-6-hydroxy-2,4-cyclohexadiene-1-carboxylate synthase: M493_14890.
(4) (1R,6R)-6-Hydroxy-2-succinylcyclohexa-2,4-diene-1-carboxylate => 2-Succinylbenzoate. 2-Succinylbenzoate + H2O <=> (1R,6R)-6-Hydroxy-2-succinylcyclohexa-2,4-diene-1-carboxylate (R04031, EC 4.2.1.113). Catalysed by o-succinylbenzoate synthase: M493_04745.
(5) 2-Succinylbenzoate => 2-Succinylbenzoyl-CoA. ATP + 2-Succinylbenzoate + CoA <=> AMP + Diphosphate + 2-Succinylbenzoyl-CoA (R04030, EC 6.2.1.26). Catalysed by o-succinylbenzoate---CoA ligase: M493_14880.
(6) 2-Succinylbenzoyl-CoA <=> 1,4-Dihydroxy-2-naphthoyl-CoA. 2-Succinylbenzoyl-CoA <=> 1,4-Dihydroxy-2-naphthoyl-CoA + H2O (R07263, EC 4.1.3.36). Catalysed by naphthoate synthase: M493_14885.
(7) 1,4-Dihydroxy-2-naphthoyl-CoA => 1,4-Dihydroxy-2-naphthoate. 1,4-Dihydroxy-2-naphthoyl-CoA + H2O <=> 1,4-Dihydroxy-2-naphthoate + CoA (R07262, EC 3.1.2.28). Catalysed by 1,4-dihydroxy-2-naphthoyl-CoA hydrolase: M493_08075.
(8) 1,4-Dihydroxy-2-naphthoate + all-trans-Polyprenyl diphosphate => Demethylmenaquinol. all-trans-Polyprenyl diphosphate + 1,4-Dihydroxy-2-naphthoate <=> Demethylmenaquinol + Diphosphate + CO2 (R10757, EC 2.5.1.74). Catalysed by 1,4-dihydroxy-2-naphthoate polyprenyltransferase: M493_14905, M493_17890.
(9) Demethylmenaquinol => Menaquinol. Demethylmenaquinol + S-Adenosyl-L-methionine <=> Menaquinol + S-Adenosyl-L-homocysteine (R09736, EC 2.1.1.163). Catalysed by demethylmenaquinone methyltransferase / 2-methoxy-6-polyprenyl-1,4-benzoquinol methylase: M493_11375.

## Further reactions
- 2-Methoxy-6-all-trans-polyprenyl-1,4-benzoquinol => 5-Methoxy-2-methyl-3-(all-trans-polyprenyl)benzene-1,4-diol. S-Adenosyl-L-methionine + 2-Methoxy-6-all-trans-polyprenyl-1,4-benzoquinol <=> S-Adenosyl-L-homocysteine + 5-Methoxy-2-methyl-3-(all-trans-polyprenyl)benzene-1,4-diol (R09737, EC 2.1.1.201). Catalysed by demethylmenaquinone methyltransferase / 2-methoxy-6-polyprenyl-1,4-benzoquinol methylase: M493_11375.
- Phylloquinone => Phylloquinol. Phylloquinone + NADH + H+ <=> Phylloquinol + NAD+ (R03816, EC 1.6.5.2). Catalysed by NAD(P)H dehydrogenase (quinone): M493_02045.
- Menaquinone => Menaquinol. Menaquinone + H+ + NADH <=> Menaquinol + NAD+ (R02964, EC 1.6.5.2). Catalysed by NAD(P)H dehydrogenase (quinone): M493_02045.
- 2-Polyprenyl-6-methoxy-1,4-benzoquinone + S-Adenosyl-L-methionine <=> 2-Polyprenyl-3-methyl-6-methoxy-1,4-benzoquinone + S-Adenosyl-L-homocysteine (R08774). Catalysed by demethylmenaquinone methyltransferase / 2-methoxy-6-polyprenyl-1,4-benzoquinol methylase: M493_11375.

## Modules complete in this genome
- Menaquinone biosynthesis, chorismate (+ polyprenyl-PP) => menaquinol (M00116)
